phytyl diphosphate biosynthesis

Organism: Brassica oleracea var. oleracea
Source: Boleracea_oleraceaCyc enzyme list, placed on PMN pathways by enzyme name (computationally predicted pathway/genome database)

Identifier: PWY-5063
Synonyms: phytyl pyrophosphate biosynthesis; phytyl-PP biosynthesis
Pathway class: Phytyl Diphosphate Biosynthesis
Part of: superpathway of phylloquinol biosynthesis
Linked pathways: phytyl diphosphate -> chlorophyll a biosynthesis I -> vitamin E biosynthesis (tocopherols) -> phylloquinol biosynthesis
Evidence in the reference record: author statement, computational
References: PMID 15568974

Summary (from the reference record of this pathway):
General information: The phytyl chain is an essential component in the structure of the diverse group of prenyllipids such as chlorophylls, tocopherols and phylloquinone [PMID 9492312]. The phytyl chain allows for the insertion of those compounds into the hydrophobic core of membranes such as the plastid membrane of chloroplasts and etioplasts. Two date, in the case of the formation of chlorophylls, two pathways of prenylation have been considered: a) the first concerns the prenylation of chlorophyllide a with geranylgeranyl diphosphate (GGPP) to form geranylgeranyl-chlorophyllide a, this latter being then converted through several successive steps of reduction to form chlorophyll a (see chlorophyll a biosynthesis II), and b) the second first converts geranylgeranyl diphosphate to phytyl diphosphate (phyPP, this pathway), this latter compound being prenylated to chlorophyllide a to form chlorophyll a. The former route was detected in plant etioplasts [PMID 7408876], whilst the second was reported in chloroplasts (where tocopherol [PMID 7447462] and phylloquinone [PMID 7274213] also appear to be using route of prenylation using preformed phyPP). Enzyme information: In Arabidopsis thaliana a multifunctional enzyme was shown to be able to catalyze the multiple reduction steps in both routes: GGPP to phyPP as well as GG-chlorophyllide a to chlorophyll a [PMID 9492312].

Reaction steps:
1. geranylgeranyl diphosphate + NADPH + H+ => dihydrogeranylgeranyl diphosphate + NADP+ (EC 1.3.1; RXN-7658)
   enzyme: geranylgeranyl diphosphate reductase, encoded by Bo6g118780, Bo2g082130
2. dihydrogeranylgeranyl diphosphate + NADPH + H+ => tetrahydrogeranylgeranyl diphosphate + NADP+ (EC 1.3.1; RXN-7659)
   enzyme: dihydrogeranylgeranyl diphosphate reductase, encoded by Bo6g118780, Bo2g082130
3. tetrahydrogeranylgeranyl diphosphate + NADPH + H+ => phytyl diphosphate + NADP+ (EC 1.3.1; RXN-7660)
   enzyme: tetrahydrogeranylgeranyl diphosphate reductase, encoded by Bo6g118780, Bo2g082130

Genes (2): Bo6g118780, Bo2g082130
